A KEGG organism pathway
Organism: Lactobacillus apis (Prokaryotes > Bacteria > Bacilli > Lactobacillus)
Genes are placed on KEGG's reference pathway by orthology. The organism may not use every step.
Only part of this genome's gene assignments is listed here.

## Reactions
- Succinate semialdehyde => Succinate. Succinate semialdehyde + NAD+ + H2O <=> Succinate + NADH + H+ (R00713, EC 1.2.1.16). Catalysed by succinate-semialdehyde dehydrogenase / glutarate-semialdehyde dehydrogenase: DKL56_01200.
- Succinate semialdehyde => Succinate. Succinate semialdehyde + NADP+ + H2O <=> Succinate + NADPH + H+ (R00714, EC 1.2.1.16, 1.2.1.79). Catalysed by succinate-semialdehyde dehydrogenase / glutarate-semialdehyde dehydrogenase: DKL56_01200.
- L-Glutamate => L-Glutamine. ATP + L-Glutamate + Ammonia <=> ADP + Orthophosphate + L-Glutamine (R00253, EC 6.3.1.2). Catalysed by glutamine synthetase: glnA (DKL56_04950).
- L-Glutamine => Ammonia + L-Glutamate. L-Glutamine + H2O <=> L-Glutamate + Ammonia (R00256, EC 6.3.5.5). Catalysed by carbamoyl-phosphate synthase large subunit: DKL56_03910, DKL56_04905; carbamoyl-phosphate synthase small subunit: DKL56_03915, DKL56_04910.
- L-Glutamine => Carbamoyl phosphate. 2 ATP + L-Glutamine + HCO3- + H2O <=> 2 ADP + Orthophosphate + L-Glutamate + Carbamoyl phosphate (R00575, EC 6.3.5.5). Catalysed by carbamoyl-phosphate synthase large subunit: DKL56_03910, DKL56_04905; carbamoyl-phosphate synthase small subunit: DKL56_03915, DKL56_04910.
- L-Glutamine => D-Glucosamine 6-phosphate. L-Glutamine + D-Fructose 6-phosphate <=> L-Glutamate + D-Glucosamine 6-phosphate (R00768, EC 2.6.1.16). Catalysed by glutamine---fructose-6-phosphate transaminase (isomerizing): glmS (DKL56_02840).
- L-Aspartate => L-Asparagine. ATP + L-Aspartate + Ammonia <=> AMP + Diphosphate + L-Asparagine (R00483, EC 6.3.1.1). Catalysed by aspartate--ammonia ligase: DKL56_00625.
- L-Asparagine => L-Aspartate. L-Asparagine + H2O <=> L-Aspartate + Ammonia (R00485, EC 3.5.1.1). Catalysed by L-asparaginase: DKL56_07015.
- L-Aspartate <=> D-Aspartate (R00491, EC 5.1.1.13). Catalysed by aspartate racemase: DKL56_00980.
- L-Aspartate <=> L-Asparagine. ATP + L-Aspartate + L-Glutamine + H2O <=> AMP + Diphosphate + L-Asparagine + L-Glutamate (R00578, EC 6.3.5.4). Catalysed by asparagine synthase (glutamine-hydrolysing): asnB (DKL56_07150).
- L-Aspartate => N6-(1,2-Dicarboxyethyl)-AMP. GTP + IMP + L-Aspartate <=> GDP + Orthophosphate + N6-(1,2-Dicarboxyethyl)-AMP (R01135, EC 6.3.4.4). Catalysed by adenylosuccinate synthase: DKL56_07390.
- N6-(1,2-Dicarboxyethyl)-AMP => Fumarate. N6-(1,2-Dicarboxyethyl)-AMP <=> Fumarate + AMP (R01083, EC 4.3.2.2). Catalysed by adenylosuccinate lyase: DKL56_07385.
- L-Aspartate => N-Carbamoyl-L-aspartate. Carbamoyl phosphate + L-Aspartate <=> Orthophosphate + N-Carbamoyl-L-aspartate (R01397, EC 2.1.3.2). Catalysed by aspartate carbamoyltransferase catalytic subunit: DKL56_04920.

The pathway described above: Alanine, aspartate and glutamate metabolism - Lactobacillus apis
KEGG pathway lapi00250
Class: Metabolism > Amino acid metabolism
